Plant cellulose biosynthesis in Cannabis sativa

Class: Glycan metabolism. Proteins placed by automatic annotation (unreviewed entries).

Member: cellulose synthase (UDP-forming) (EC 2.4.1.12). Genes: G4B88_016990 (A0A7J6E6N4), G4B88_028392 (A0A7J6F0S6), G4B88_025714 (A0A7J6F4F4), G4B88_020009 (A0A7J6FD61), G4B88_002641 (A0A7J6FLY0), G4B88_024618 (A0A7J6GVU6), G4B88_004157 (A0A7J6GZQ2), G4B88_005055 (A0A7J6H4I7), LOC115697268 (A0A803NLA1), evm.TU.02.3119 (A0A803P028), LOC115709435 (A0A803P4D1), evm.TU.04.2375 (A0A803PGI9), LOC115725342 (A0A803QAX1)
  [(1->4)-beta-D-glucosyl](n) + UDP-alpha-D-glucose = [(1->4)-beta-D-glucosyl](n+1) + UDP + H(+) [RHEA:19929]
